# Amino acid metabolism > biosynthesis > shikimate family > shikimate pathway > 3-dehydroquinate dehydratase and shikimate dehydrogenase

Organism: Durio zibethinus
Source: MapMan bin assignment (PLAZA 5.0)

Genes assigned to this bin (7):
- Duzib106G0121
- Duzib106G1348
- Duzib106G2050
- Duzib128G0047
- Duzib138G0920
- Duzib151G0205
- Duzib212G0910

Identifier: 4.1.5.1.3
Parent bin: Amino acid metabolism > biosynthesis > shikimate family > shikimate pathway
